Exchange and demand reactions in Porphyromonas crevioricanis ATCC 55563
Subsystem of EMBL GEMs Porphyromonas crevioricanis ATCC 55563, a genome-scale metabolic model of Porphyromonas crevioricanis ATCC 55563. It holds 114 reactions.

Boundary reactions, extracellular space, both ways: D-Glucose; H2O; Meso-2,6-Diaminoheptanedioate; H+; 2-Oxobutanoate; L-Leucine; 3'-AMP; 3'-cmp; 3'-GMP; 3-Methylbutanoic acid; L-alanine-D-glutamate-meso-2,6-diaminoheptanedioate; 3'-UMP; Chloride; Acetoacetate; Acetaldehyde; Acetate; Choline; Phosphate; Adenosine; Inosine; Ammonium; L-Malate; L-Asparagine; D-Alanine; L-Glutamine; L-Threonine; L-Arginine; Cys-Gly; N-Acetyl-D-glucosamine(anhydrous)N-Acetylmuramic acid; D Arabinose; Fe3+; L-Lysine; L-Aspartate; L-Phenylalanine; Potassium; Methanol; Butanol; Butyrate (n-C4:0); Benzoate; Calcium; Magnesium; Mn2+; Co2+; Zinc; Succinate; Formate; CO2; Cu2+; O2; L-Glutamate; Cytidine; Deoxyadenosine; Deoxyinosine; Deoxycytidine; Deoxyguanosine; D-Serine; Deoxyuridine; Ethanolamine; Ethanol; H2; Fe2+; Fumarate; D-Glucose 1-phosphate; Sn-Glycero-3-phosphoethanolamine; D-Galactose; Galactitol; Reduced glutathione; D-Glucuronate; D-Glyceraldehyde; Glycine betaine; Glycolate; Glycerol; Guanosine; Oxidized glutathione; Hydrogen peroxide; Guanine; Hydrogen sulfide; Protoheme; L-Histidine; Hypoxanthine; Hexanoate (n-C6:0); Isobutyrate; L-Isoleucine; KDO(2)-lipid IV(A); L-alanine-L-glutamate; KDO(2)-lipid (A); D-Mannose 6-phosphate; L-Methionine; Undecaprenyl diphosphate; NMN; Nitrite; Nitrate; Uridine; Undecaprenyl diphosphate galactose-rhamnose-mannose-abequose-acetyl; Propionate (n-C3:0); L-Prolinylglycine; Pyridoxine; Pyruvate; Sulfate; L-Tryptophan; L-Tyrosine; L-Valine; Ribitol; Spermidine; Sulfur; D-tartrate; Thiamin; Thymidine; Toluene; Undecaprenyl phosphate; Xanthine; Xanthosine.

Boundary reactions, cytosol, leaves the system: 5'-deoxyribose; Lipoate (protein bound).